Pathway: Bacterial secretion system - Mesoplasma melaleucae
KEGG pathway eml03070
Organism: Mesoplasma melaleucae (Prokaryotes > Bacteria > Mycoplasmatota > Mesoplasma)
Projected from a reference pathway through KEGG orthologs, so not all of it need apply to this organism.
Only part of this genome's gene assignments is listed here.
Class: Environmental Information Processing > Membrane transport

Genes
  secA (EMELA_v1c00810): preprotein translocase subunit SecA [K03070; EC 7.4.2.8]
  secG (EMELA_v1c00920): preprotein translocase subunit SecG [K03075]
  secY (EMELA_v1c01680): preprotein translocase subunit SecY [K03076]
  ffh (EMELA_v1c06770): signal recognition particle subunit SRP54 [K03106; EC 3.6.5.4]
  ftsY (EMELA_v1c02870): fused signal recognition particle receptor [K03110]
  yidC (EMELA_v1c09010): YidC/Oxa1 family membrane protein insertase [K03217]
  secDF (EMELA_v1c03900): SecD/SecF fusion protein [K12257]
